Prion disease - Sorex fumeus (smoky shrew)
KEGG pathway sfum05020
Organism: Sorex fumeus (smoky shrew) (Eukaryotes > Animals > Mammals > Eulipotyphla)
Derived from the reference map by orthology, which does not show that the pathway is active here.
Class: Human Diseases > Neurodegenerative disease

Prion diseases, also termed transmissible spongiform encephalopathies (TSEs), are a group of fatal neurodegenerative diseases that affect humans and a number of other animal species. The etiology of these diseases is thought to be associated with the conversion of a normal protein, PrPC, into an infectious, pathogenic form, PrPSc. The conversion is induced by prion infections (for example, variant Creutzfeldt-Jakob disease (vCJD), iatrogenic CJD, Kuru), mutations (familial CJD, Gerstmann-Straussler-Scheinker syndrome, fatal familial insomnia (FFI)) or unknown factors (sporadic CJD (sCJD)), and is thought to occur after PrPC has reached the plasma membrane or is re-internalized for degradation. The PrPSc form shows greater protease resistance than PrPC and accumulates in affected individuals, often in the form of extracellular plaques. Pathways that may lead to neuronal death comprise oxidative stress, regulated activation of complement, ubiquitin-proteasome and endosomal-lysosomal systems, synaptic alterations and dendritic atrophy, corticosteroid response, and endoplasmic reticulum stress. In addition, the conformational transition could lead to the lost of a beneficial activity of the natively folded protein, PrPC.

Interactions and regulation (reference wiring, genes placed by orthology):
* Key: -> activation, -| inhibition, => induced expression, =| repressed expression, --- binding, -+- dissociation, ..> indirect effect, -/- lost interaction, ... state change.
* PRNP ... PRNP
* PRNP --- NCAM1/NCAM2; 130019016 [LAMC1]
* PRNP -> STIP1; FYN
* PRNP -> SOD1 (indirect effect)
* PRNP -| BAX (indirect effect)
* STIP1 -> 3',5'-Cyclic AMP
* 3',5'-Cyclic AMP -> PRKACA/PRKACB
* PRNP --- HSPA5/130042732 [HSPA5]
* Calcium cation -> PPP3CB group (PPP3CB, PPP3CA, PPP3CC, PPP3R2, PPP3R1, 130029548 [PPP3C])
* PPP3CB group -> BAD (dephosphorylation)
* PRNP -| HSPA5/130042732 [HSPA5]
* PRNP -> RYR1/RYR2/RYR3; ITPR1/ITPR2/ITPR3 (indirect effect)
* HSPA5/130042732 [HSPA5] -| EIF2AK3
* EIF2AK3 -> EIF2S1
* EIF2S1 -> ATF4
* ATF4 => DDIT3
* 130024316 [CASP12] -> CASP3
* PRNP -| CACNA1B group (CACNA1B, CACNA1C, CACNA1D, CACNA1F, CACNA1S)
* PRNP -| the complex of PSMA6 group (PSMA6, PSMA2, PSMA4, PSMA7, PSMA8, PSMA5, PSMA1, PSMA3, PSMB6, PSMB7, PSMB3, PSMB2, PSMB5, PSMB1, PSMB4, 130026036 [PSMB7], 130030385 [PSMB1]) + PSMC2 group (PSMC2, PSMC1, PSMC4, PSMC6, PSMC3, PSMC5, PSMD2, PSMD1, PSMD3, PSMD9, PSMD12, PSMD11, PSMD6, PSMD7, PSMD13, PSMD4, PSMD14, PSMD8, ADRM1, SEM1, 130040097 [PSMC6], 130034734 [PSMD4], 130041300 [PSMD8])
* APAF1 -> CASP9
* CASP9 -> CASP3
* 130019663 [CYC]/130044684 [CYC] -> CASP9
* PRNP ... PRNP
* PRNP ... PRNP
* PRNP -> NOTCH1 (indirect effect)
* PRNP -> CAV1/CAV2/CAV3
* CAV1/CAV2/CAV3 -> FYN
* FYN -> PIK3CA group (PIK3CA, PIK3CD, PIK3CB, PIK3R1, PIK3R2, PIK3R3)
* PIK3CA group -> PRKCD
* PRKCD -> the complex of CYBB + 130044186 [CYBA] + NCF1 + NCF2 + RAC1/RAC2/130029695 [RAC1] + NCF4
* the complex of CYBB + 130044186 [CYBA] + NCF1 + NCF2 + RAC1/RAC2/130029695 [RAC1] + NCF4 -> MAPK1/MAPK3
* the complex of CYBB + 130044186 [CYBA] + NCF1 + NCF2 + RAC1/RAC2/130029695 [RAC1] + NCF4 -> Hydrogen peroxide/Superoxide
* MAPK1/MAPK3 -> CREB1 group (CREB1, ATF2, ATF4, CREB3, CREB3L3, CREB3L4, CREB3L2, CREB3L1, CREB5, ATF6B)
* CREB1 group => EGR1
* EGR1 => CCL5
* PRNP -> GSK3B; CSNK2A1 group (CSNK2A1, CSNK2A2, CSNK2B, 130017031 [CSNK2A], 130030156 [CSNK2A], 130038334 [CSNK2A], 130038339 [CSNK2A], 130038341 [CSNK2A], 130038342 [CSNK2A], 130038343 [CSNK2A], 130038344 [CSNK2A], 130038345 [CSNK2A], 130038346 [CSNK2A], 130038347 [CSNK2A], 130038350 [CSNK2A])
* CSNK2A1 group -| KIF5C group (KIF5C, KIF5A, KIF5B, KLC1, KLC4, KLC2, KLC3) (phosphorylation)
* GSK3B -| KIF5C group (phosphorylation)

Genes:
* SDHA (130042933): (RefSeq) succinate dehydrogenase [ubiquinone] flavoprotein subunit, mitochondrial isoform X1 [K00234; EC 1.3.5.1]
* SDHB (130031713): (RefSeq) succinate dehydrogenase [ubiquinone] iron-sulfur subunit, mitochondrial [K00235; EC 1.3.5.1]
* SDHC (130045079): succinate dehydrogenase (ubiquinone) cytochrome b560 subunit [K00236]
* SDHD (130016808): succinate dehydrogenase (ubiquinone) membrane anchor subunit [K00237]
* 130043765: cytochrome b-c1 complex subunit Rieske, mitochondrial [K00411; EC 7.1.1.8]
* 130037392: ubiquinol-cytochrome c reductase core subunit 1 [K00414]
* 130045958: ubiquinol-cytochrome c reductase core subunit 2 [K00415]
* 130039380: cytochrome b-c1 complex subunit 6, mitochondrial-like [K00416]
* 130046004: cytochrome b-c1 complex subunit 6, mitochondrial-like [K00416]
* 130032734: ubiquinol-cytochrome c reductase subunit 8 [K00418]
* 130025750: ubiquinol-cytochrome c reductase subunit 9 [K00419]
* 130022085: ubiquinol-cytochrome c reductase subunit 10 [K00420]
* PIK3CA (130020125): (RefSeq) phosphatidylinositol 4,5-bisphosphate 3-kinase catalytic subunit alpha isoform [K00922; EC 2.7.1.153]
* PIK3CD (130020360): (RefSeq) phosphatidylinositol 4,5-bisphosphate 3-kinase catalytic subunit delta isoform isoform X1 [K00922; EC 2.7.1.153]
* PIK3CB (130030750): (RefSeq) phosphatidylinositol 4,5-bisphosphate 3-kinase catalytic subunit beta isoform [K00922; EC 2.7.1.153]
* APAF1 (130023768): apoptotic protease-activating factor [K02084]
* ATP5PB (130031813): F-type H+-transporting ATPase subunit b [K02127]
* 130017000: F-type H+-transporting ATPase subunit c [K02128]
* ATP5MC3 (130019731): F-type H+-transporting ATPase subunit c [K02128]
* 130021147: F-type H+-transporting ATPase subunit c [K02128]
* ATP5MC2 (130029254): F-type H+-transporting ATPase subunit c [K02128]
* ATP5MC1 (130035510): F-type H+-transporting ATPase subunit c [K02128]
* ATP5PF (130018599): F-type H+-transporting ATPase subunit 6 [K02131]
* 130038954: F-type H+-transporting ATPase subunit 6 [K02131]
* ATP5F1A (130045219): F-type H+-transporting ATPase subunit alpha [K02132]
* ATP5F1B (130029327): (RefSeq) ATP synthase subunit beta, mitochondrial [K02133; EC 7.1.2.2]
* 130045207: ATP synthase subunit beta, mitochondrial-like [K02133; EC 7.1.2.2]
* ATP5F1D (130022079): F-type H+-transporting ATPase subunit delta [K02134]
* ATP5F1C (130024006): F-type H+-transporting ATPase subunit gamma [K02136]
* 130042344: F-type H+-transporting ATPase subunit gamma [K02136]
* ATP5PO (130018606): F-type H+-transporting ATPase subunit O [K02137]
* ATP5PD (130045182): F-type H+-transporting ATPase subunit d [K02138]
* BAD (130039811): Bcl-2-antagonist of cell death [K02158]
* BAX (130043928): apoptosis regulator BAX [K02159]
* CASP3 (130023746): (RefSeq) caspase-3 [K02187; EC 3.4.22.56]
* 130036888: cytochrome c oxidase subunit 5a [K02264]
* 130034258: cytochrome c oxidase subunit 5b [K02265]
* 130044007: cytochrome c oxidase subunit 6B1 [K02267]
* 130033309: cytochrome c oxidase subunit 6c [K02268]
* 130032641: cytochrome c oxidase subunit 7b [K02271]
* 130039818: cytochrome c oxidase subunit 8A, mitochondrial [K02273]
* NOTCH1 (130040754): Notch 1 [K02599]
* PIK3R1 (130021713): (RefSeq) phosphatidylinositol 3-kinase regulatory subunit alpha isoform X1 [K02649]
* PIK3R2 (130028969): (RefSeq) phosphatidylinositol 3-kinase regulatory subunit beta [K02649]
* PIK3R3 (130039072): (RefSeq) phosphatidylinositol 3-kinase regulatory subunit gamma [K02649]
* PSMA1 (130025150): (RefSeq) proteasome subunit alpha type-1 [K02725; EC 3.4.25.1]
* PSMA2 (130020040): (RefSeq) proteasome subunit alpha type-2 [K02726; EC 3.4.25.1]
* PSMA3 (130041547): (RefSeq) proteasome subunit alpha type-3 [K02727; EC 3.4.25.1]
* PSMA4 (130043068): (RefSeq) proteasome subunit alpha type-4 [K02728; EC 3.4.25.1]
* PSMA5 (130046191): (RefSeq) proteasome subunit alpha type-5 isoform X1 [K02729; EC 3.4.25.1]
* PSMA6 (130041474): (RefSeq) proteasome subunit alpha type-6 [K02730; EC 3.4.25.1]
* PSMA7 (130017381): (RefSeq) proteasome subunit alpha type-7 [K02731; EC 3.4.25.1]
* PSMA8 (130045193): (RefSeq) proteasome subunit alpha-type 8 [K02731; EC 3.4.25.1]
* 130030385: proteasome subunit beta type-1-like [K02732; EC 3.4.25.1]
* PSMB1 (130033281): (RefSeq) proteasome subunit beta type-1 [K02732; EC 3.4.25.1]
* PSMB2 (130031635): (RefSeq) proteasome subunit beta type-2 [K02734; EC 3.4.25.1]
* PSMB3 (130036069): (RefSeq) proteasome subunit beta type-3 [K02735; EC 3.4.25.1]
* PSMB4 (130027749): (RefSeq) proteasome subunit beta type-4 [K02736; EC 3.4.25.1]
* PSMB5 (130042072): (RefSeq) proteasome subunit beta type-5 [K02737; EC 3.4.25.1]
* PSMB6 (130024408): (RefSeq) proteasome subunit beta type-6 [K02738; EC 3.4.25.1]
* 130026036: proteasome subunit beta type-7-like [K02739; EC 3.4.25.1]
* PSMB7 (130045789): (RefSeq) proteasome subunit beta type-7 [K02739; EC 3.4.25.1]
* PSMD2 (130030078): 26S proteasome regulatory subunit N1 [K03028]
* PSMD4 (130019343): 26S proteasome regulatory subunit N10 [K03029]
* 130034734: 26S proteasome regulatory subunit N10 [K03029]
* PSMD14 (130019641): 26S proteasome regulatory subunit N11 [K03030]
* 130041300: 26S proteasome regulatory subunit N12 [K03031]
* PSMD8 (130043869): 26S proteasome regulatory subunit N12 [K03031]
* PSMD1 (130029750): 26S proteasome regulatory subunit N2 [K03032]
* PSMD3 (130035378): 26S proteasome regulatory subunit N3 [K03033]
* PSMD12 (130035455): 26S proteasome regulatory subunit N5 [K03035]
* PSMD11 (130035566): 26S proteasome regulatory subunit N6 [K03036]
* PSMD6 (130037591): 26S proteasome regulatory subunit N7 [K03037]
* PSMD7 (130043757): 26S proteasome regulatory subunit N8 [K03038]
* PSMD13 (130039781): 26S proteasome regulatory subunit N9 [K03039]
* PSMC2 (130027721): 26S proteasome regulatory subunit T1 [K03061]
* PSMC1 (130042003): 26S proteasome regulatory subunit T2 [K03062]
* PSMC4 (130043399): 26S proteasome regulatory subunit T3 [K03063]
* 130040097: 26S proteasome regulatory subunit T4 [K03064]
* PSMC6 (130041483): 26S proteasome regulatory subunit T4 [K03064]
* PSMC3 (130040563): 26S proteasome regulatory subunit T5 [K03065]
* PSMC5 (130035638): 26S proteasome regulatory subunit T6 [K03066]
* GSK3B (130018567): (RefSeq) glycogen synthase kinase-3 beta isoform X1 [K03083; EC 2.7.11.26]
* 130017031: casein kinase II subunit alpha-like [K03097; EC 2.7.11.1]
* CSNK2A1 (130017162): (RefSeq) casein kinase II subunit alpha isoform X1 [K03097; EC 2.7.11.1]
* 130030156: casein kinase II subunit alpha isoform X1 [K03097; EC 2.7.11.1]
* 130038334: casein kinase II subunit alpha-like [K03097; EC 2.7.11.1]
* 130038339: casein kinase II subunit alpha-like [K03097; EC 2.7.11.1]
* 130038341: casein kinase II subunit alpha-like [K03097; EC 2.7.11.1]
* 130038342: casein kinase II subunit alpha-like [K03097; EC 2.7.11.1]
* 130038343: casein kinase II subunit alpha-like [K03097; EC 2.7.11.1]
* 130038344: casein kinase II subunit alpha-like [K03097; EC 2.7.11.1]
* 130038345: casein kinase II subunit alpha-like [K03097; EC 2.7.11.1]
* 130038346: casein kinase II subunit alpha-like [K03097; EC 2.7.11.1]
* 130038347: casein kinase II subunit alpha-like [K03097; EC 2.7.11.1]
* 130038350: casein kinase II subunit alpha-like [K03097; EC 2.7.11.1]
* CSNK2A2 (130044072): (RefSeq) casein kinase II subunit alpha' [K03097; EC 2.7.11.1]
* CSNK2B (130035541): casein kinase II subunit beta [K03115]
* TNF (130035954): tumor necrosis factor superfamily, member 2 [K03156]
* EIF2S1 (130041839): (RefSeq) eukaryotic translation initiation factor 2 subunit 1 [K03237]
* HSPA8 (130024353): (RefSeq) heat shock cognate 71 kDa protein [K03283]
* 130035199: heat shock 70 kDa protein 1B [K03283]
* 130035403: heat shock 70 kDa protein 1B-like [K03283]
* 130035720: heat shock 70 kDa protein 1-like [K03283]
* NDUFS1 (130020926): (RefSeq) NADH-ubiquinone oxidoreductase 75 kDa subunit, mitochondrial [K03934; EC 7.1.1.2]
* NDUFS2 (130045071): (RefSeq) NADH dehydrogenase [ubiquinone] iron-sulfur protein 2, mitochondrial [K03935; EC 7.1.1.2]
* NDUFS3 (130039563): (RefSeq) NADH dehydrogenase [ubiquinone] iron-sulfur protein 3, mitochondrial [K03936; EC 7.1.1.2]
* NDUFS4 (130021350): NADH dehydrogenase (ubiquinone) Fe-S protein 4 [K03937]
* NDUFS5 (130031871): NADH dehydrogenase (ubiquinone) Fe-S protein 5 [K03938]
* NDUFS6 (130043017): NADH dehydrogenase (ubiquinone) Fe-S protein 6 [K03939]
* NDUFS7 (130022074): (RefSeq) NADH dehydrogenase [ubiquinone] iron-sulfur protein 7, mitochondrial [K03940; EC 7.1.1.2]
* NDUFS8 (130039835): (RefSeq) NADH dehydrogenase [ubiquinone] iron-sulfur protein 8, mitochondrial isoform X1 [K03941; EC 7.1.1.2]
* NDUFV1 (130039831): (RefSeq) NADH dehydrogenase [ubiquinone] flavoprotein 1, mitochondrial [K03942; EC 7.1.1.2]
* NDUFV2 (130045436): (RefSeq) NADH dehydrogenase [ubiquinone] flavoprotein 2, mitochondrial [K03943; EC 7.1.1.2]
* NDUFV3 (130028732): NADH dehydrogenase (ubiquinone) flavoprotein 3 [K03944]
* NDUFA2 (130032980): NADH dehydrogenase (ubiquinone) 1 alpha subcomplex subunit 2 [K03946]
* 130043138: cytochrome c oxidase subunit NDUFA4 [K03948]
* 130016233: NADH dehydrogenase (ubiquinone) 1 alpha subcomplex subunit 5 [K03949]
* NDUFA5 (130027416): NADH dehydrogenase (ubiquinone) 1 alpha subcomplex subunit 5 [K03949]
* NDUFA6 (130044874): NADH dehydrogenase (ubiquinone) 1 alpha subcomplex subunit 6 [K03950]
* 130022027: NADH dehydrogenase (ubiquinone) 1 alpha subcomplex subunit 7 [K03951]
* NDUFA7 (130022435): NADH dehydrogenase (ubiquinone) 1 alpha subcomplex subunit 7 [K03951]
* NDUFA8 (130045801): NADH dehydrogenase (ubiquinone) 1 alpha subcomplex subunit 8 [K03952]
* NDUFA9 (130017888): NADH dehydrogenase (ubiquinone) 1 alpha subcomplex subunit 9 [K03953]
* NDUFA10 (130017608): NADH dehydrogenase (ubiquinone) 1 alpha subcomplex subunit 10 [K03954]
* NDUFAB1 (130045989): NADH dehydrogenase (ubiquinone) 1 alpha/beta subcomplex 1, acyl-carrier protein [K03955]
* NDUFA11 (130016556): NADH dehydrogenase (ubiquinone) 1 alpha subcomplex subunit 11 [K03956]
* NDUFB2 (130032489): NADH dehydrogenase (ubiquinone) 1 beta subcomplex subunit 2 [K03958]
* NDUFB3 (130021086): NADH dehydrogenase (ubiquinone) 1 beta subcomplex subunit 3 [K03959]
* NDUFB4 (130018605): NADH dehydrogenase (ubiquinone) 1 beta subcomplex subunit 4 [K03960]
* NDUFB5 (130030504): NADH dehydrogenase (ubiquinone) 1 beta subcomplex subunit 5 [K03961]
* 130044813: NADH dehydrogenase (ubiquinone) 1 beta subcomplex subunit 5 [K03961]
* NDUFB6 (130026411): NADH dehydrogenase (ubiquinone) 1 beta subcomplex subunit 6 [K03962]
* NDUFB7 (130028653): NADH dehydrogenase (ubiquinone) 1 beta subcomplex subunit 7 [K03963]
* NDUFB8 (130029657): NADH dehydrogenase (ubiquinone) 1 beta subcomplex subunit 8 [K03964]
* NDUFB9 (130021626): NADH dehydrogenase (ubiquinone) 1 beta subcomplex subunit 9 [K03965]
* NDUFB10 (130042984): NADH dehydrogenase (ubiquinone) 1 beta subcomplex subunit 10 [K03966]
* 130021282: NADH dehydrogenase (ubiquinone) 1 subunit C1 [K03967]
* NDUFC1 (130042371): NADH dehydrogenase (ubiquinone) 1 subunit C1 [K03967]
* NDUFC2 (130024046): NADH dehydrogenase (ubiquinone) 1 subunit C2 [K03968]
* C1QA (130031847): (RefSeq) complement C1q subcomponent subunit A isoform X1 [K03986]
* C1QB (130031808): (RefSeq) complement C1q subcomponent subunit B [K03987]
* C1QC (130031839): (RefSeq) complement C1q subcomponent subunit C [K03988]
* 130045816: complement component 5 [K03994]
* C6 (130021328): complement component 6 [K03995]
* C7 (130021377): complement component 7 [K03996]
* C8A (130030967): complement component 8 subunit alpha [K03997]
* C8B (130030966): complement component 8 subunit beta [K03998]
* C8G (130040892): complement component 8 subunit gamma [K03999]
* C9 (130021432): complement component 9 [K04000]
* PRKACA (130028691): cAMP-dependent protein kinase catalytic subunit alpha [K04345; EC 2.7.11.11]
* PRKACB (130032069): cAMP-dependent protein kinase catalytic subunit beta isoform X1 [K04345; EC 2.7.11.11]
* PPP3CB (130022570): (RefSeq) serine\/threonine-protein phosphatase 2B catalytic subunit beta isoform isoform X1 [K04348; EC 3.1.3.16]
* PPP3CA (130023492): (RefSeq) protein phosphatase 3 catalytic subunit alpha isoform X1 [K04348; EC 3.1.3.16]
* PPP3CC (130028341): (RefSeq) serine\/threonine-protein phosphatase 2B catalytic subunit gamma isoform [K04348; EC 3.1.3.16]
* 130029548: LOW QUALITY PROTEIN: serine\/threonine-protein phosphatase 2B catalytic subunit beta isoform-like [K04348; EC 3.1.3.16]
* MAPK1 (130029757): mitogen-activated protein kinase 1 [K04371; EC 2.7.11.24]
* MAPK3 (130045948): mitogen-activated protein kinase 3 isoform X1 [K04371; EC 2.7.11.24]
* ATF4 (130044847): cyclic AMP-dependent transcription factor ATF-4 [K04374]
* IL1A (130035537): interleukin 1 alpha [K04383]
* 130029695: ras-related C3 botulinum toxin substrate 1-like [K04392]
* RAC1 (130036647): (RefSeq) ras-related C3 botulinum toxin substrate 1 [K04392]
* CASP9 (130031826): (RefSeq) caspase-9 [K04399; EC 3.4.22.62]
* MAPK10 (130020584): (RefSeq) mitogen-activated protein kinase 10 isoform X1 [K04440; EC 2.7.11.24]
* MAPK9 (130024883): (RefSeq) mitogen-activated protein kinase 9 isoform X1 [K04440; EC 2.7.11.24]
* TMPRSS12 (130029124): (RefSeq) LOW QUALITY PROTEIN: transmembrane protease serine 12 [K04440; EC 2.7.11.24]
* MAPK8 (130038554): (RefSeq) mitogen-activated protein kinase 8 isoform X1 [K04440; EC 2.7.11.24]
* MAPK12 (130016368): (RefSeq) mitogen-activated protein kinase 12 [K04441; EC 2.7.11.24]
* MAPK11 (130016369): (RefSeq) mitogen-activated protein kinase 11 isoform X1 [K04441; EC 2.7.11.24]
* MAPK14 (130040333): (RefSeq) mitogen-activated protein kinase 14 isoform X1 [K04441; EC 2.7.11.24]
* MAPK13 (130040334): (RefSeq) mitogen-activated protein kinase 13 isoform X1 [K04441; EC 2.7.11.24]
* ATF2 (130019652): cyclic AMP-dependent transcription factor ATF-2 [K04450]
* DDIT3 (130026808): DNA damage-inducible transcript 3 [K04452]
* IL1B (130036776): interleukin 1 beta [K04519]
* SOD1 (130018531): (RefSeq) superoxide dismutase [Cu-Zn] [K04565; EC 1.15.1.1]
* 130024316: caspase 12 [K04741; EC 3.4.22.-]
* CACNA1B (130040825): voltage-dependent calcium channel N type alpha-1B [K04849]
* CACNA1C (130027181): voltage-dependent calcium channel L type alpha-1C [K04850]
* CACNA1D (130037309): voltage-dependent calcium channel L type alpha-1D [K04851]
* CACNA1F (130036690): voltage-dependent calcium channel L type alpha-1F [K04853]
* CACNA1S (130019977): voltage-dependent calcium channel L type alpha-1S [K04857]
* ITPR1 (130037731): inositol 1,4,5-triphosphate receptor type 1 [K04958]
* ITPR2 (130042468): inositol 1,4,5-triphosphate receptor type 2 [K04959]
* ITPR3 (130040240): inositol 1,4,5-triphosphate receptor type 3 [K04960]
* RYR1 (130044494): ryanodine receptor 1 [K04961]
* RYR2 (130022802): ryanodine receptor 2 [K04962]
* RYR3 (130041928): ryanodine receptor 3 [K04963]
* GRIN1 (130040871): glutamate receptor ionotropic, NMDA 1 isoform X1 [K05208]
* GRIN2A (130016670): glutamate receptor ionotropic, NMDA 2A [K05209]
* GRIN2B (130024986): glutamate receptor ionotropic, NMDA 2B isoform X1 [K05210]
* GRIN2C (130045490): glutamate receptor ionotropic, NMDA 2C [K05211]
* GRIN2D (130044417): LOW QUALITY PROTEIN: glutamate receptor ionotropic, NMDA 2D [K05212]
* GRIN3A (130026301): glutamate receptor ionotropic, NMDA 3A [K05213]
* GRIN3B (130022232): glutamate receptor ionotropic, NMDA 3B [K05214]
* IL6 (130027422): interleukin 6 [K05405]
* PRNP (130030511): prion protein [K05634]
* 130019016: laminin, gamma 1 [K05635]
* FYN (130033352): (RefSeq) tyrosine-protein kinase Fyn [K05703; EC 2.7.10.2]
* VDAC1 (130032919): voltage-dependent anion channel protein 1 [K05862]
* SLC25A6 (130019008): solute carrier family 25 (mitochondrial adenine nucleotide translocator), member 4/5/6/31 [K05863]
* SLC25A4 (130023516): solute carrier family 25 (mitochondrial adenine nucleotide translocator), member 4/5/6/31 [K05863]
* SLC25A5 (130034182): solute carrier family 25 (mitochondrial adenine nucleotide translocator), member 4/5/6/31 [K05863]
* SLC25A31 (130042374): solute carrier family 25 (mitochondrial adenine nucleotide translocator), member 4/5/6/31 [K05863]
* CREB1 (130020896): cyclic AMP-responsive element-binding protein 1 isoform X1 [K05870]
* PRKCD (130037423): (RefSeq) protein kinase C delta type [K06068; EC 2.7.11.13]
* PPP3R2 (130026302): serine/threonine-protein phosphatase 2B regulatory subunit [K06268]
* PPP3R1 (130036743): serine/threonine-protein phosphatase 2B regulatory subunit [K06268]
* CAV1 (130027703): (RefSeq) caveolin-1 isoform X1 [K06278]
* NCAM1 (130016948): (RefSeq) neural cell adhesion molecule 1 [K06491]
* NCAM2 (130018506): (RefSeq) neural cell adhesion molecule 2 isoform X1 [K06491]
* ADRM1 (130017378): 26S proteasome regulatory subunit N13 [K06691]
* PSMD9 (130016504): 26S proteasome regulatory subunit N4 [K06693]
* 130020987: tubulin alpha-1D chain [K07374]
* TUBAL3 (130023978): tubulin alpha chain-like 3 [K07374]
* 130029682: tubulin alpha-3 chain [K07374]
* TUBB1 (130017407): tubulin beta [K07375]
* 130017673: tubulin beta [K07375]
* 130017731: tubulin beta [K07375]
* TUBB2A (130017732): tubulin beta [K07375]
* TUBB4A (130018871): tubulin beta [K07375]
* TUBB (130035775): tubulin beta [K07375]
* TUBB4B (130040886): tubulin beta [K07375]
* TUBB3 (130043815): tubulin beta [K07375]
* TUBB6 (130045202): tubulin beta [K07375]
* RAC2 (130044849): (RefSeq) ras-related C3 botulinum toxin substrate 2 [K07860]
* 130044186: cytochrome b-245 light chain [K08009]
* NCF2 (130017302): (RefSeq) neutrophil cytosol factor 2 [K08010]
* NCF1 (130045009): (RefSeq) neutrophil cytosol factor 1 [K08011]
* NCF4 (130044876): (RefSeq) neutrophil cytosol factor 4 [K08012]
* 130019663: cytochrome c 2 [K08738]
* 130044684: cytochrome c, somatic-like [K08738]
* EIF2AK3 (130026354): (RefSeq) eukaryotic translation initiation factor 2-alpha kinase 3 isoform X1 [K08860; EC 2.7.11.1]
* CREB5 (130027313): cyclic AMP-responsive element-binding protein 5 isoform X1 [K09047]
* CREB3 (130026323): cyclic AMP-responsive element-binding protein 3 [K09048]
* CREB3L3 (130028912): cyclic AMP-responsive element-binding protein 3-like protein 3 isoform X1 [K09048]
* CREB3L4 (130031452): cyclic AMP-responsive element-binding protein 3-like protein 4 [K09048]
* CREB3L2 (130032444): cyclic AMP-responsive element-binding protein 3-like protein 2 isoform X1 [K09048]
* CREB3L1 (130038985): cyclic AMP-responsive element-binding protein 3-like protein 1 [K09048]
* ATF6B (130035331): cyclic AMP-dependent transcription factor ATF-6 beta [K09049]
* EGR1 (130032838): early growth response protein 1 [K09203]
* 130042732: endoplasmic reticulum chaperone BiP [K09490; EC 5.6.1.10]
* HSPA5 (130045805): (RefSeq) endoplasmic reticulum chaperone BiP [K09490; EC 5.6.1.10]
* STIP1 (130039795): stress-induced-phosphoprotein 1 [K09553]
* PPIF (130022678): (RefSeq) peptidyl-prolyl cis-trans isomerase F, mitochondrial [K09565; EC 5.2.1.8]
* KIF5C (130026795): (RefSeq) kinesin heavy chain [K10396; EC 5.6.1.3]
* KIF5A (130026799): (RefSeq) kinesin heavy chain [K10396; EC 5.6.1.3]
* KIF5B (130039218): (RefSeq) kinesin-1 heavy chain [K10396; EC 5.6.1.3]
* KLC1 (130023255): kinesin light chain [K10407]
* KLC4 (130034710): kinesin light chain [K10407]
* KLC2 (130039965): kinesin light chain [K10407]
* KLC3 (130043509): kinesin light chain [K10407]
* SEM1 (130027566): (RefSeq) 26S proteasome complex subunit SEM1 [K10881]
* NDUFB11 (130016624): NADH dehydrogenase (ubiquinone) 1 beta subcomplex subunit 11 [K11351]
* 130045450: NADH dehydrogenase (ubiquinone) 1 beta subcomplex subunit 11 [K11351]
* NDUFA12 (130026511): NADH dehydrogenase (ubiquinone) 1 alpha subcomplex subunit 12 [K11352]
* NDUFA13 (130028578): NADH dehydrogenase (ubiquinone) 1 alpha subcomplex subunit 13 [K11353]
* CCL5 (130035747): C-C motif chemokine 5 [K12499]
* CAV2 (130027395): (RefSeq) caveolin-2 [K12958]
* CAV3 (130037271): (RefSeq) caveolin-3 [K12959]
* VDAC2 (130022568): voltage-dependent anion channel protein 2 [K15040]
* VDAC3 (130026200): voltage-dependent anion channel protein 3 [K15041]
* 130043510: voltage-dependent anion channel protein 3 [K15041]
* MCU (130022690): calcium uniporter protein, mitochondrial [K20858]
* CYBB (130039330): cytochrome b-245 heavy chain [K21421; EC 1.-.-.-]
